methyl indole-3-acetate interconversion

Organism: Malus domestica
Source: MdomesticaCyc enzyme list, placed on PMN pathways by enzyme name (computationally predicted pathway/genome database)

Identifier: PWY0A-6303
Synonyms: MeIAA interconversion; Methyl IAA biosynthesis; MeIAA biosynthesis
Pathway class: Auxin Biosynthesis
Linked pathways: (indol-3-yl)acetate -> indole-3-acetate biosynthesis II
Evidence in the reference record: experimental
References: PMID 16169896, 18467465, 19369216

Summary (from the reference record of this pathway):
Indole-3-acetic acid (IAA) is an abundant form of the potent phytohormone auxin. It affects many aspects of plant growth and development and also participates in responses to biotic and abiotic stimuli [PMID 15749753, 18541211]. IAA can be conjugated to a number of small molecules, including sugars and amino acids and it can be modified with additional functional groups, including a methyl group. All of these additions, including methylation, can affect the biological activity and biochemical properties of this important hormone [PMID 15749753]. The biological relevance of methyl IAA (MeIAA) is still under investigation. The addition of a methyl group to IAA converts it from an acid to a nonpolar compound and should enable it to cross membranes more easily. [PMID 18467465]. Some experiments suggest that MeIAA is an inactive form of IAA [PMID 18467465]. On the other hand, several studies have shown that the exogenous application of MeIAA can cause auxin-like phenotypic changes in plants, and, in some cases, the phenotypes are even stronger than when IAA is applied directly [PMID 16169896, 17926040]. Therefore, if MeIAA is inactive, this suggests that plants must have adequate levels of MeIAA methylesterase activity to convert exogenously applied MeIAA to IAA. Endogenous MeIAA, like methyl salicylate [PMID 17916738], may be a transport form of the hormone that is moved from its site of production to a site of auxin activity and then transformed into active IAA by methylesterases [PMID 18467465]. MeIAA is difficult to detect in plants [PMID 16169896, 18467465], and this compound only accumulates at very low levels in Arabidopsis [PMID 18367217] however it has been observed in a number of plant species (catalogued in KNApSAcK). In addition, the phenotypic effects caused by changes the levels of IAMT or MES activity in plants argue that this pathway is important for normal plant growth and development [PMID 16169896, 18467465]. Additional work will be needed to clarify the biological role of MeIAA and to identify the taxonomic distribution of this pathway that can reversibly methylate an important regulator of plant growth, development, and environmental response. Please note: Neither MeIAA nor MeIAA methylesterase activity have been experimentally verified in Populus trichocarpa or Picea glauca even though both have active IAA methyltransferases [PMID 17499822, 19369216]. However, it seems likely that the back reaction occurs. Notably, Populus trichocarpa and other Picea species do have predicted proteins with high similarity to the MeIAA methylesterase from Arabidopsis.

Steps:
1. S-adenosyl-L-methionine + (indol-3-yl)acetate => methyl (indol-3-yl)acetate + S-adenosyl-L-homocysteine (EC 2.1.1.278; RXN-9825)
   enzyme: indole-3-acetate carboxyl methyltransferase, encoded by MD03G1193100, MD11G1209300
   follows step 2
2. methyl (indol-3-yl)acetate + H2O => (indol-3-yl)acetate + methanol (EC 3.1.1.1; RXN0A-10711)
   enzyme: carboxylesterase, encoded by MD01G1122400, MD01G1222600, MD02G1102600, MD02G1198300, MD02G1198400, MD02G1198500, MD02G1198600, MD02G1255500, MD02G1275500, MD02G1275600, MD02G1275900, MD02G1276300, MD02G1276600, MD03G1173000, MD03G1173100, MD03G1273300, MD04G1212400, MD05G1060700, MD05G1076400, MD05G1076500, MD05G1076600, MD05G1078900, MD05G1191000, MD05G1191100, MD06G1052300, MD06G1157800, MD06G1182600, MD06G1182800, MD07G1043400, MD07G1046000, MD07G1066000, MD07G1191900, MD07G1293200, MD08G1104000, MD08G1226300, MD09G1017600, MD09G1038500, MD09G1038700, MD09G1039000, MD09G1039700, MD09G1039800, MD09G1086100, MD09G1174500, MD09G1174600, MD09G1174700, MD09G1175100, MD09G1175400, MD10G1068500, MD10G1091000, MD10G1091100, MD10G1091200, MD10G1091400, MD10G1091600, MD10G1091900, MD10G1177800, MD11G1176600, MD11G1176700, MD11G1176900, MD11G1191000, MD11G1296000, MD12G1022800, MD12G1046500, MD12G1227200, MD13G1108800, MD13G1135500, MD13G1187400, MD13G1187500, MD13G1187600, MD13G1187900, MD14G1045400, MD14G1045500, MD14G1188600, MD14G1188700, MD15G1009700, MD15G1085200, MD15G1102100, MD15G1124600, MD15G1136300, MD16G1045600, MD16G1131100, MD16G1188100, MD16G1188200, MD16G1188400, MD16G1188500, MD17G1018400, MD17G1039600, MD17G1039700, MD17G1039800, MD17G1039900, MD17G1040000, MD17G1151700, MD17G1151800, MD17G1152100, MD00G1000400, MD00G1003500, MD00G1137100, MD00G1203100, MD01G1017800
   enzyme: Carboxylesterase, encoded by MD01G1170100, MD02G1161400, MD02G1161600, MD02G1163100, MD03G1050200, MD03G1050400, MD07G1237000, MD09G1068600, MD11G1052400, MD15G1275500, MD15G1275800, MD17G1061600, MD00G1067600

Genes (113): MD03G1193100, MD11G1209300, MD01G1122400, MD01G1170100, MD01G1222600, MD02G1102600, MD02G1161400, MD02G1161600, MD02G1163100, MD02G1198300, MD02G1198400, MD02G1198500, MD02G1198600, MD02G1255500, MD02G1275500, MD02G1275600, MD02G1275900, MD02G1276300, MD02G1276600, MD03G1050200, MD03G1050400, MD03G1173000, MD03G1173100, MD03G1273300, MD04G1212400, MD05G1060700, MD05G1076400, MD05G1076500, MD05G1076600, MD05G1078900, MD05G1191000, MD05G1191100, MD06G1052300, MD06G1157800, MD06G1182600, MD06G1182800, MD07G1043400, MD07G1046000, MD07G1066000, MD07G1191900, MD07G1237000, MD07G1293200, MD08G1104000, MD08G1226300, MD09G1017600, MD09G1038500, MD09G1038700, MD09G1039000, MD09G1039700, MD09G1039800, MD09G1068600, MD09G1086100, MD09G1174500, MD09G1174600, MD09G1174700, MD09G1175100, MD09G1175400, MD10G1068500, MD10G1091000, MD10G1091100, MD10G1091200, MD10G1091400, MD10G1091600, MD10G1091900, MD10G1177800, MD11G1052400, MD11G1176600, MD11G1176700, MD11G1176900, MD11G1191000, MD11G1296000, MD12G1022800, MD12G1046500, MD12G1227200, MD13G1108800, MD13G1135500, MD13G1187400, MD13G1187500, MD13G1187600, MD13G1187900, MD14G1045400, MD14G1045500, MD14G1188600, MD14G1188700, MD15G1009700, MD15G1085200, MD15G1102100, MD15G1124600, MD15G1136300, MD15G1275500, MD15G1275800, MD16G1045600, MD16G1131100, MD16G1188100, MD16G1188200, MD16G1188400, MD16G1188500, MD17G1018400, MD17G1039600, MD17G1039700, MD17G1039800, MD17G1039900, MD17G1040000, MD17G1061600, MD17G1151700, MD17G1151800, MD17G1152100, MD00G1000400, MD00G1003500, MD00G1067600, MD00G1137100, MD00G1203100, MD01G1017800
